Integrated stress response (ISR) signaling pathway - Pseudodesulfovibrio methanolicus
KEGG pathway pmen04156
Organism: Pseudodesulfovibrio methanolicus (Prokaryotes > Bacteria > Thermodesulfobacteriota > Pseudodesulfovibrio)
Genes are placed on KEGG's reference pathway by orthology. The organism may not use every step.
Only part of this genome's gene assignments is listed here.
Class: Cellular Processes > Cell growth and death

[Genes]
  dnaK (V8V93_08710): molecular chaperone DnaK [K04043]
  groL (V8V93_05505): chaperonin GroEL [K04077; EC 5.6.1.7]
  groL (V8V93_08080): chaperonin GroEL [K04077; EC 5.6.1.7]
  htpG (V8V93_00855): molecular chaperone HtpG [K04079]
